MapMan bin: Protein homeostasis > protein quality control > mitochondrial Hsp70 chaperone system
Species: Allium sativum
Database: MapMan bin assignment (PLAZA 5.0)
Identifier: 19.1.3
Parent bin: Protein homeostasis > protein quality control
Child terms with annotated genes: Protein homeostasis > protein quality control > mitochondrial Hsp70 chaperone system > chaperone (mtHsc70) (2); Protein homeostasis > protein quality control > mitochondrial Hsp70 chaperone system > co-chaperone (Hsp40) (5); Protein homeostasis > protein quality control > mitochondrial Hsp70 chaperone system > nucleotide exchange factor (MGE) (6)

Protein homeostasis > protein quality control > mitochondrial Hsp70 chaperone system > chaperone (mtHsc70) (2):
- Asa2G02499
- Asa8G05064

Protein homeostasis > protein quality control > mitochondrial Hsp70 chaperone system > co-chaperone (Hsp40) (5):
- Asa2G05363
- Asa3G03084
- Asa3G03946
- Asa5G00936
- Asa8G04927

Protein homeostasis > protein quality control > mitochondrial Hsp70 chaperone system > nucleotide exchange factor (MGE) (6):
Asa8G04080 Asa1G04618 Asa4G06004 Asa5G02949 Asa8G04079 Asa1G04897
